Coenzyme A biosynthesis in Schleiferilactobacillus shenzhenensis LY-73

Class: Cofactor biosynthesis. Proteins placed by automatic annotation (unreviewed entries).

Sub-pathway: CoA from (R)-pantothenate
Step 1 of 5: pantothenate kinase (EC 2.7.1.33). Genes: coaA (L248_0668, U4TKL0)
  (R)-pantothenate + ATP = (R)-4'-phosphopantothenate + ADP + H(+) [RHEA:16373]
Step 3 of 5: phosphopantothenoylcysteine decarboxylase (EC 4.1.1.36); phosphopantothenate--cysteine ligase (CTP) (EC 6.3.2.5). Genes: coaBC (L248_2648, U4TQ47)
  N-[(R)-4-phosphopantothenoyl]-L-cysteine + H(+) = (R)-4'-phosphopantetheine + CO2 [RHEA:16793]
  (R)-4'-phosphopantothenate + L-cysteine + CTP = N-[(R)-4-phosphopantothenoyl]-L-cysteine + CMP + diphosphate + H(+) [RHEA:19397]
Step 4 of 5: pantetheine-phosphate adenylyltransferase (EC 2.7.7.3). Genes: coaD (L248_0195, U4TNQ1)
  (R)-4'-phosphopantetheine + ATP + H(+) = 3'-dephospho-CoA + diphosphate [RHEA:19801]
Step 5 of 5: dephospho-CoA kinase (EC 2.7.1.24). Genes: coaE (L248_0039, U4TSG1)
  3'-dephospho-CoA + ATP = ADP + CoA + H(+) [RHEA:18245]
